Organism: Elsinoe australis. Proteins placed by automatic annotation (unreviewed entries).

Member: enoyl-CoA hydratase 2 (EC 4.2.1.119); (3R)-hydroxyacyl-CoA dehydrogenase (EC 1.1.1.n12). Genes: B9Z65_8298 (A0A2P7YDD1)
  a (3R)-3-hydroxyacyl-CoA = a (2E)-enoyl-CoA + H2O [RHEA:26526]
  a (3R)-3-hydroxyacyl-CoA + NAD(+) = a 3-oxoacyl-CoA + NADH + H(+) [RHEA:32711]
Other members. Genes: B9Z65_4171 (A0A2P7Z219)

Pathway: fatty acid beta-oxidation (lipid metabolism) in Elsinoe australis.
